Pantothenate/CoA biosynthesis in Aurantiacibacter gangjinensis JCM 15420

Genome GCF_001886695.1 (Alphaproteobacteria); 5 of 13 orthologous groups present.

- PanB, Ketopantoate hydroxymethyltransferase (COG0413; EC 2.1.2.11): BMF35_RS08920 (WP_047005638.1, 289 aa)
- PanC, Pantothenate synthetase (pantoate--beta-alanine ligase, AMP-forming) (COG0414; EC 6.3.2.1): BMF35_RS03900 (WP_071961171.1, 285 aa)
- CoaBC, Phosphopantothenoylcysteine synthetase (COG0452; EC 4.1.1.36;EC 6.3.2.5): BMF35_RS12205 (WP_047007843.1, 575 aa)
- CoaD, Phosphopantetheine adenylyltransferase (COG0669; EC 2.7.7.3): BMF35_RS09105 (WP_047005665.1, 170 aa)
- CoaE, Dephospho-CoA kinase (COG0237; EC 2.7.1.24): BMF35_RS03380 (WP_156172183.1, 207 aa)
Not found in this genome: PanE (COG1893), PanD (COG0853), GadA (COG0076), aPPS (COG1701), CoaA (COG1072), PanK (COG5146), PoK (COG1829), CAB4 (COG1019)
